Haecon_GEMv03_fromWorm (haecon-GEM): Ascaroside transport and biosynthesis
Organism: Haemonchus contortus
31 reactions and 9 genes.

- CTP + glucose-1-phosphate + 2 H+ + NADH + NADPH => H2O + NAD+ + NADP+ + 2 Pi + CDP-ascarylose in the cytosol. MAR15063, no gene assigned.
- AKG + ATP + H2O + NAD+ + NADPH + 2 O2 + CDP-ascarylose + octacosanoylCoA => AMP + CDP + CO2 + formate + 3 H+ + NADH + NADP+ + PPi + succinate + 27ascarylHeptacosanoicAcylCoA in the cytosol. MAR15067, no gene assigned.
- 12 CoA + 12 H2O + 12 NAD+ + 12 O2 + 27ascarylHeptacosanoicAcylCoA => 12 acetyl-CoA + 12 H+ + 12 H2O2 + 12 NADH + Ascaryl(ascr5)coa in the cytosol. MAR15068, encoded by (V3C99_009513 or V3C99_009514) and V3C99_011642 and V3C99_013429 and V3C99_013638.
- H2O + Ascaryl(ascr5)coa => CoA + H+ + Ascaroside5 in the cytosol. MAR15073, no gene assigned.
- Ascaroside5 [cytosol] => Ascaroside5 [extracellular]. MAR15080, no gene assigned.
- NADPH + 3 O2 + CDP-ascarylose + octacosanoylCoA => CDP + CO2 + H2O + H2O2 + NADP+ + 26ascarylHeptacosanoicAcylCoA in the cytosol. MAR15072, no gene assigned.
- 8 CoA + 8 H2O + 8 NAD+ + 8 O2 + 26ascarylHeptacosanoicAcylCoA => 8 acetyl-CoA + 8 H+ + 8 H2O2 + 8 NADH + Ascaryl(ascr18)coa in the cytosol. MAR15069, encoded by (V3C99_007326 and V3C99_011642 and V3C99_013429 and V3C99_013638) or ((V3C99_009513 or V3C99_009514) and V3C99_011642 and V3C99_013429 and V3C99_013638).
- CoA + H2O + NAD+ + O2 + Ascaryl(ascr18)coa => acetyl-CoA + H+ + H2O2 + NADH + Ascaryl(ascr10)coa in the cytosol. MAR15071, encoded by (V3C99_007326 and V3C99_011642 and V3C99_013429 and V3C99_013638) or ((V3C99_009513 or V3C99_009514) and V3C99_011642 and V3C99_013429 and V3C99_013638).
- O2 + Ascaryl(ascr10)coa => H2O2 + Ascaryl(ascr3)coa in the cytosol. MAR15065, encoded by V3C99_009513 or V3C99_009514.
- CoA + H2O + NAD+ + Ascaryl(ascr3)coa => acetyl-CoA + H+ + NADH + Ascaryl(ascr1)coa in the cytosol. MAR15064, encoded by V3C99_011642 and V3C99_013429 and V3C99_013638.
- O2 + Ascaryl(ascr1)coa => H2O2 + Ascaryl(ascr7)coa in the cytosol. MAR15070, encoded by V3C99_009513 or V3C99_009514.
- H2O + Ascaryl(ascr7)coa => CoA + H+ + Ascaroside7 in the cytosol. MAR15077, no gene assigned.
- Ascaroside7 [cytosol] => Ascaroside7 [extracellular]. MAR15085, no gene assigned.
- 2 H2O + NAD+ + Ascaryl(ascr7)coa => CO2 + CoA + H+ + NADH + Ascaroside2 in the cytosol. MAR15079, encoded by V3C99_011642 and V3C99_013638.
- Ascaroside2 [cytosol] => Ascaroside2 [extracellular]. MAR15086, no gene assigned.
- H2O + Ascaryl(ascr1)coa => CoA + H+ + Ascaroside1 in the cytosol. MAR15076, no gene assigned.
- Ascaroside1 [cytosol] => Ascaroside1 [extracellular]. MAR15084, no gene assigned.
- H2O + Ascaryl(ascr3)coa => CoA + H+ + Ascaroside3 in the cytosol. MAR15075, no gene assigned.
- Ascaroside3 [cytosol] => Ascaroside3 [extracellular]. MAR15083, no gene assigned.
- H2O + Ascaryl(ascr10)coa => CoA + H+ + Ascaroside10 in the cytosol. MAR15074, no gene assigned.
- Ascaroside10 [cytosol] => Ascaroside10 [extracellular]. MAR15082, no gene assigned.
- H2O + Ascaryl(ascr18)coa => CoA + H+ + Ascaroside18 in the cytosol. MAR15078, no gene assigned.
- Ascaroside18 [cytosol] => Ascaroside18 [extracellular]. MAR15081, no gene assigned.
- 6 H+ + 2 malonyl-CoA + 4 NADPH + lignocericylCoA => 2 CO2 + 2 CoA + 2 H2O + 4 NADP+ + octacosanoylCoA in the cytosol. MAR15066, encoded by V3C99_001435 and V3C99_012046 and V3C99_017723.
Boundary reactions, extracellular, leaves the system: Ascaroside2; Ascaroside3; Ascaroside5; Ascaroside10; Ascaroside1; Ascaroside7; Ascaroside18.